Glycerolipid metabolism - Kwoniella shivajii
KEGG pathway ksh00561
Organism: Kwoniella shivajii (Eukaryotes > Fungi > Basidiomycetes > Tremellomycetes)
Genes are placed on KEGG's reference pathway by orthology. The organism may not use every step.
Class: Metabolism > Lipid metabolism

Acylglycerol degradation (module M00098, complete in this genome):
1. Triacylglycerol => 1,2-Diacyl-sn-glycerol. Triacylglycerol + H2O <=> 1,2-Diacyl-sn-glycerol + Fatty acid (R02250, EC 3.1.1.3). Catalysed by triacylglycerol lipase: IL334_002497 (87954628), IL334_006577 (87958707); lipase ATG15: IL334_002565 (87954696).
2. 1,2-Diacyl-sn-glycerol => 1-Acylglycerol. 1,2-Diacyl-sn-glycerol + H2O <=> 1-Acylglycerol + Fatty acid (R02687, EC 3.1.1.3). Catalysed by triacylglycerol lipase: IL334_002497, IL334_006577; lipase ATG15: IL334_002565.
3. 1-Acylglycerol => Glycerol. 1-Acylglycerol + H2O <=> Glycerol + Fatty acid (R01351, EC 3.1.1.23). Catalysed by acylglycerol lipase: IL334_003369 (87955500), IL334_004141 (87956272).

Triacylglycerol biosynthesis (module M00089, partly present):
1. sn-Glycerol 3-phosphate => 1-Acyl-sn-glycerol 3-phosphate. sn-Glycerol 3-phosphate + Acyl-CoA <=> 1-Acyl-sn-glycerol 3-phosphate + CoA (R00851, EC 2.3.1.15). Catalysed by glycerol-3-phosphate O-acyltransferase / dihydroxyacetone phosphate acyltransferase: IL334_001140 (87953271), IL334_007144 (87959274).
2. 1-Acyl-sn-glycerol 3-phosphate => Phosphatidate. Phosphatidate + CoA <=> 1-Acyl-sn-glycerol 3-phosphate + Acyl-CoA (R02241, EC 2.3.1.51). Catalysed by lysophosphatidate acyltransferase: IL334_000447 (87952578); lysophospholipid acyltransferase: IL334_003412 (87955543).
3. Phosphatidate => 1,2-Diacyl-sn-glycerol. Phosphatidate + H2O <=> 1,2-Diacyl-sn-glycerol + Orthophosphate (R02239, EC 3.1.3.4). Catalysed by phosphatidate phosphatase LPIN: IL334_007811 (87959941); diacylglycerol diphosphate phosphatase / phosphatidate phosphatase: IL334_005793 (87957923), IL334_007583 (87959713).
4. 1,2-Diacyl-sn-glycerol => Triacylglycerol. Reaction R02251. No gene is listed for this step.

Further reactions:
* Glycerol => sn-Glycerol 3-phosphate. ATP + Glycerol <=> ADP + sn-Glycerol 3-phosphate (R00847, EC 2.7.1.30). Catalysed by glycerol kinase: IL334_004731 (87956862).
* 1-Acylglycerol => 1,2-Diacyl-sn-glycerol. Acyl-CoA + 1-Acylglycerol <=> CoA + 1,2-Diacyl-sn-glycerol (R03755, EC 2.3.1.22). Catalysed by 2-acylglycerol O-acyltransferase 2: IL334_006183 (87958313).
* 1,2-Diacyl-sn-glycerol => Triacylglycerol. Phospholipid + 1,2-Diacyl-sn-glycerol <=> Lysophospholipid + Triacylglycerol (R05333, EC 2.3.1.158). Catalysed by phospholipid:diacylglycerol acyltransferase: IL334_003533 (87955664).
* 1-Acylglycerol => 1,2-Diacyl-sn-glycerol. 2,3-Dehydroacyl-CoA + 1-Acylglycerol <=> CoA + 1,2-Diacyl-sn-glycerol (R03756, EC 2.3.1.22). Catalysed by 2-acylglycerol O-acyltransferase 2: IL334_006183.
* Glycerone => Glycerone phosphate. ATP + Glycerone <=> ADP + Glycerone phosphate (R01011, EC 2.7.1.29). Catalysed by triose/dihydroxyacetone kinase / FAD-AMP lyase (cyclizing): IL334_000910 (87953041), IL334_007729 (87959859).
* D-Glyceraldehyde <=> D-Glycerate. D-Glyceraldehyde + NAD+ + H2O <=> D-Glycerate + NADH + H+ (R01752, EC 1.2.1.3). Catalysed by aldehyde dehydrogenase (NAD+): IL334_004532 (87956663), IL334_005850 (87957980), IL334_007904 (87960034); aldehyde dehydrogenase family 7 member A1: IL334_007536 (87959666).
* Glycerol <=> Glycerone. Glycerol + NADP+ <=> Glycerone + NADPH + H+ (R01039, EC 1.1.1.156). Catalysed by glycerol 2-dehydrogenase (NADP+): IL334_004862 (87956993).
* Glycerol <=> D-Glyceraldehyde. Glycerol + NADP+ <=> D-Glyceraldehyde + NADPH + H+ (R01041, EC 1.1.1.2). Catalysed by alcohol dehydrogenase (NADP+): IL334_001780 (87953911), IL334_002826 (87954957), IL334_004937 (87957068), IL334_007563 (87959693), IL334_007565 (87959695).

Modules complete in this genome:
* Acylglycerol degradation (M00098)
